Organism: Raphanus raphanistrum
Source: PlantRegMap (part 2 of 3)
Method: promoter scan with the factor's binding motif, no further support

Genes with the motif in their promoter, continued:
RrC16114_p1, RrC4833_p2, RrC17502_p1, RrC547_p3, RrC7339_p2, RrC533_p8, RrC3681_p2, RrC15931_p1, RrC6444_p1, RrC2041_p7, RrC19124_p1, RrC9362_p1, RrC36_p4, RrC164_p12, RrC15065_p1, RrC5147_p2, RrC3395_p5, RrC13891_p2, RrC10423_p1, RrC2187_p4, RrC26286_p1, RrC1246_p6, RrC123_p8, RrC13862_p2, RrC5158_p1,
RrC7351_p1, RrC468_p2, RrC23969_p1, RrC6123_p2, RrC1528_p4, RrC857_p5, RrC1311_p1, RrC22355_p1, RrC3900_p1, RrC10196_p2, RrC8263_p1, RrC273_p4, RrC4835_p2, RrC24147_p1, RrC7187_p1, RrC9138_p2, RrC8942_p1, RrC6840_p3, RrC7449_p2, RrC4837_p1, RrC2599_p2, RrC12614_p1, RrC435_p5, RrC4958_p5, RrC22150_p1,
RrC8517_p1, RrC11656_p1, RrC4818_p1, RrC16331_p1, RrC19426_p1, RrC11311_p1, RrC737_p4, RrC9528_p1, RrC2970_p1, RrC159_p4, RrC6184_p3, RrC26897_p1, RrC8219_p1, RrC22745_p1, RrC14985_p1, RrC7415_p1, RrC21753_p1, RrC12512_p1, RrC2153_p2, RrC22974_p1, RrC8022_p3, RrC5361_p2, RrC5370_p3, RrC3114_p4, RrC18432_p1,
RrC3574_p4, RrC9_p7, RrC6002_p2, RrC1815_p5, RrC1887_p1, RrC1357_p2, RrC21462_p1, RrC10062_p1, RrC735_p8, RrC61_p5, RrC4683_p2, RrC823_p7, RrC19260_p2, RrC9477_p1, RrC61488_p1, RrC653_p4, RrC350_p8, RrC11213_p1, RrC24357_p1, RrC10196_p3, RrC8034_p3, RrC1056_p3, RrC15786_p1, RrC10937_p1, RrC2893_p2,
RrC682_p2, RrC9601_p3, RrC2061_p2, RrC8368_p2, RrC2146_p1, RrC670_p1, RrC8488_p1, RrC611_p6, RrC4979_p3, RrC94_p5, RrC721_p4, RrC3203_p2, RrC172_p3, RrC35441_p1, RrC3673_p2, RrC30817_p1, RrC10574_p2, RrC17136_p1, RrC5510_p3, RrC6286_p2, RrC2819_p4, RrC17950_p1, RrC3783_p2, RrC2187_p3, RrC16992_p2,
RrC13544_p1, RrC1605_p3, RrC7746_p1, RrC10935_p1, RrC2751_p1, RrC4635_p1, RrC5725_p1, RrC4502_p1, RrC2773_p1, RrC11488_p1, RrC22894_p1, RrC24034_p1, RrC3379_p2, RrC16845_p1, RrC995_p1, RrC5560_p2, RrC23459_p2, RrC34337_p1, RrC13300_p1, RrC2104_p3, RrC916_p1, RrC15_p6, RrC26641_p1, RrC2440_p2, RrC31375_p1,
RrC1589_p2, RrC5666_p2, RrC6010_p2, RrC2930_p1, RrC14358_p1, RrC302_p9, RrC16243_p1, RrC16733_p1, RrC5633_p2, RrC1220_p5, RrC13980_p1, RrC23889_p1, RrC5740_p2, RrC23600_p1, RrC133_p7, RrC18817_p1, RrC4714_p2, RrC1531_p3, RrC789_p8, RrC432_p5, RrC272_p10, RrC7781_p3, RrC2098_p3, RrC13121_p1, RrC16566_p1,
RrC1459_p3, RrC5161_p2, RrC38518_p1, RrC2972_p3, RrC4533_p2, RrC1770_p5, RrC1037_p5, RrC18_p2, RrC3581_p3, RrC3608_p1, RrC13147_p2, RrC36735_p1, RrC4182_p1, RrC18878_p1, RrC12540_p2, RrC1332_p5, RrC685_p7, RrC733_p1, RrC7886_p1, RrC5854_p5, RrC3219_p3, RrC7525_p2, RrC40018_p1, RrC9082_p1, RrC11541_p2,
RrC14588_p1, RrC3052_p2, RrC373_p4, RrC5401_p2, RrC4593_p1, RrC8886_p2, RrC3846_p1, RrC7611_p1, RrC530_p1, RrC10438_p3, RrC16_p6, RrC2800_p2, RrC6947_p3, RrC13671_p1, RrC1550_p3, RrC1153_p2, RrC891_p6, RrC19260_p3, RrC38436_p1, RrC13653_p2, RrC270_p3, RrC754_p2, RrC4606_p4, RrC3077_p3, RrC9293_p1,
RrC9253_p1, RrC9136_p1, RrC7_p9, RrC17516_p1, RrC13546_p1, RrC23203_p1, RrC2537_p4, RrC2646_p1, RrC7603_p1, RrC8080_p1, RrC11181_p3, RrC372_p7, RrC13148_p2, RrC5227_p2, RrC10852_p2, RrC15157_p1, RrC4516_p1, RrC671_p2, RrC157_p1, RrC25633_p1, RrC7138_p1, RrC6005_p2, RrC14324_p2, RrC2944_p3, RrC17019_p1,
RrC24668_p1, RrC19318_p1, RrC32441_p1, RrC16091_p2, RrC14200_p1, RrC582_p2, RrC2196_p2, RrC18537_p1, RrC5615_p3, RrC1442_p2, RrC160_p5, RrC9026_p2, RrC19724_p1, RrC3540_p2, RrC7659_p2, RrC36_p11, RrC3094_p2, RrC36896_p1, RrC1282_p5, RrC2070_p1, RrC13100_p1, RrC3083_p3, RrC1174_p4, RrC2310_p2, RrC5648_p2,
RrC59_p1, RrC1132_p3, RrC1219_p2, RrC6395_p1, RrC16793_p1, RrC259_p4, RrC7189_p1, RrC13012_p1, RrC5845_p3, RrC13187_p1, RrC2697_p3, RrC10929_p3, RrC5889_p1, RrC37208_p1, RrC4761_p3, RrC6929_p2, RrC7346_p2, RrC6870_p2, RrC4865_p3, RrC1130_p5, RrC1822_p1, RrC6560_p1, RrC1494_p4, RrC2650_p5, RrC5895_p1,
RrC21376_p1, RrC375_p4, RrC3027_p3, RrC19888_p1, RrC6770_p1, RrC214_p8, RrC2899_p4, RrC36412_p1, RrC25399_p1, RrC91_p8, RrC19919_p1, RrC10116_p1, RrC2369_p2, RrC52_p7, RrC2715_p2, RrC209_p3, RrC4195_p4, RrC3565_p4, RrC26209_p1, RrC138_p2, RrC9508_p2, RrC31598_p1, RrC7796_p1, RrC1154_p3, RrC9557_p1,
RrC973_p9, RrC6439_p4, RrC6248_p3, RrC192_p8, RrC864_p6, RrC29140_p1, RrC7345_p1, RrC5275_p2, RrC23761_p1, RrC14010_p4, RrC6865_p1, RrC29508_p1, RrC1981_p4, RrC15630_p1, RrC5400_p3, RrC139_p4, RrC791_p1, RrC14882_p3, RrC6494_p1, RrC5851_p3, RrC2545_p3, RrC370_p3, RrC8154_p2, RrC1660_p6, RrC24920_p1,
RrC757_p1, RrC1776_p5, RrC9352_p2, RrC2829_p2, RrC11237_p3, RrC1179_p2, RrC158_p5, RrC1346_p3, RrC11618_p1, RrC1472_p4, RrC12888_p2, RrC19078_p2, RrC9414_p2, RrC9205_p3, RrC8522_p1, RrC657_p1, RrC4424_p2, RrC48_p2, RrC8030_p2, RrC12986_p1, RrC6585_p3, RrC678_p5, RrC5227_p1, RrC1046_p5, RrC11718_p2,
RrC2100_p4, RrC457_p4, RrC1455_p1, RrC1356_p2, RrC3672_p4, RrC866_p3, RrC1099_p5, RrC11987_p1, RrC325_p10, RrC21540_p1, RrC418_p1, RrC5103_p1, RrC6579_p1, RrC5980_p2, RrC168_p2, RrC5500_p2, RrC4885_p3, RrC1360_p5, RrC108_p5, RrC240_p8, RrC1957_p2, RrC27801_p1, RrC6250_p2, RrC3847_p3, RrC742_p3,
RrC254_p3, RrC25591_p1, RrC3739_p5, RrC6004_p1, RrC286_p9, RrC1851_p2, RrC581_p3, RrC700_p6, RrC1406_p5, RrC6039_p1, RrC15717_p1, RrC4596_p1, RrC284_p3, RrC195_p3, RrC1661_p2, RrC2674_p1, RrC17435_p1, RrC361_p1, RrC736_p6, RrC19416_p1, RrC2409_p4, RrC12049_p2, RrC137_p3, RrC208_p4, RrC137_p9,
RrC359_p4, RrC27658_p1, RrC261_p7, RrC804_p4, RrC4109_p2, RrC606_p11, RrC1983_p4, RrC739_p1, RrC17356_p1, RrC3939_p1, RrC8498_p1, RrC11712_p1, RrC214_p5, RrC16149_p1, RrC45_p13, RrC1812_p1, RrC58191_p1, RrC718_p7, RrC4302_p3, RrC6463_p2, RrC4774_p2, RrC27289_p1, RrC124_p1, RrC7604_p1, RrC3750_p4,
RrC8632_p1, RrC24319_p1, RrC10548_p1, RrC1699_p7, RrC32_p9, RrC22785_p1, RrC2460_p2, RrC1055_p4, RrC1855_p1, RrC13419_p1, RrC18255_p2, RrC4661_p3, RrC4604_p2, RrC3262_p3, RrC16584_p1, RrC9267_p1, RrC21263_p1, RrC1101_p2, RrC7_p13, RrC11606_p1, RrC2325_p2, RrC685_p1, RrC3059_p2, RrC8192_p1, RrC19212_p1,
RrC1148_p4, RrC3601_p6, RrC2536_p3, RrC15026_p1, RrC24033_p1, RrC4648_p1, RrC7779_p1, RrC1709_p3, RrC364_p4, RrC1819_p1, RrC2036_p2, RrC11391_p1, RrC15486_p1, RrC8545_p2, RrC409_p5, RrC15452_p1, RrC2069_p1, RrC8498_p2, RrC19947_p1, RrC16884_p1, RrC4195_p6, RrC1018_p2, RrC968_p7, RrC2630_p2, RrC944_p5,
RrC76_p1, RrC13554_p2, RrC11914_p1, RrC5941_p3, RrC10139_p1, RrC9973_p1, RrC7731_p3, RrC16148_p2, RrC9233_p4, RrC22162_p1, RrC239_p5, RrC1235_p4, RrC4_p1, RrC6194_p2, RrC21350_p1, RrC6631_p1, RrC128_p10, RrC1397_p4, RrC9212_p2, RrC4285_p2, RrC11302_p1, RrC2791_p2, RrC367_p1, RrC272_p2, RrC34366_p1,
RrC3467_p1, RrC3009_p3, RrC3354_p2, RrC13148_p1, RrC11043_p2, RrC584_p5, RrC4346_p3, RrC1415_p5, RrC223_p1, RrC8812_p1, RrC389_p2, RrC2292_p5, RrC19533_p1, RrC1871_p2, RrC1364_p5, RrC2856_p5, RrC9037_p1, RrC17458_p1, RrC21783_p1, RrC3371_p1, RrC14458_p1, RrC177_p2, RrC2144_p1, RrC135_p3, RrC1758_p5,
RrC126_p5, RrC2214_p6, RrC19028_p1, RrC26765_p1, RrC6517_p2, RrC198_p6, RrC4137_p1, RrC8602_p1, RrC198_p2, RrC2204_p2, RrC2652_p1, RrC14523_p1, RrC796_p4, RrC304_p4, RrC87_p8, RrC1180_p5, RrC4371_p1, RrC6409_p2, RrC11562_p1, RrC19766_p1, RrC20_p6, RrC16166_p1, RrC583_p7, RrC9552_p1, RrC18144_p1,
RrC2500_p1, RrC29151_p1, RrC2400_p5, RrC9865_p3, RrC6799_p1, RrC3281_p2, RrC4619_p2, RrC1183_p1, RrC245_p5, RrC47807_p1, RrC19811_p2, RrC529_p4, RrC372_p2, RrC1372_p6, RrC2363_p2, RrC2705_p2, RrC3176_p1, RrC914_p3, RrC600_p6, RrC282_p6, RrC10020_p2, RrC9908_p2, RrC427_p3, RrC1438_p4, RrC16434_p1,
RrC36998_p1, RrC9622_p2, RrC6129_p2, RrC469_p6, RrC35334_p1, RrC3456_p2, RrC5898_p1, RrC1036_p3, RrC10471_p1, RrC4470_p1, RrC6076_p3, RrC50568_p1, RrC227_p3, RrC7317_p2, RrC1682_p5, RrC5221_p2, RrC15946_p2, RrC18258_p1, RrC7470_p1, RrC1659_p4, RrC29633_p1, RrC589_p7, RrC1990_p1, RrC35178_p1, RrC18028_p1,
RrC15976_p1, RrC5642_p3, RrC7137_p1, RrC2451_p6, RrC10832_p2, RrC1762_p6, RrC2097_p2, RrC11890_p1, RrC3984_p3, RrC559_p4, RrC2482_p4, RrC6798_p4, RrC11335_p1, RrC15742_p1, RrC1097_p3, RrC845_p1, RrC12151_p1, RrC56182_p1, RrC1167_p4, RrC2_p12, RrC6988_p1, RrC13208_p2, RrC9114_p2, RrC11149_p1, RrC5266_p1,
RrC3773_p4, RrC8216_p1, RrC7143_p1, RrC44892_p1, RrC2829_p3, RrC23_p13, RrC9392_p2, RrC25_p4, RrC3389_p2, RrC5086_p2, RrC7081_p1, RrC2560_p3, RrC1016_p3, RrC198_p5, RrC1985_p2, RrC12460_p1, RrC31751_p1, RrC31152_p1, RrC36979_p1, RrC2796_p4, RrC19176_p1, RrC56176_p1, RrC3391_p4, RrC4408_p2, RrC12783_p1,
RrC7317_p1, RrC286_p3, RrC4462_p3, RrC14531_p1, RrC10236_p2, RrC873_p1, RrC356_p4, RrC4906_p1, RrC393_p3, RrC123_p5, RrC1110_p5, RrC5175_p2, RrC348_p5, RrC1884_p6, RrC6014_p2, RrC6928_p1, RrC2354_p5, RrC205_p10, RrC24231_p1, RrC4468_p2, RrC4666_p2, RrC11799_p1, RrC3629_p1, RrC1576_p1, RrC261_p4,
RrC4872_p2, RrC12868_p1, RrC4141_p1, RrC501_p4, RrC739_p5, RrC9115_p1, RrC3771_p3, RrC2253_p4, RrC1302_p3, RrC5347_p2, RrC25669_p1, RrC1134_p1, RrC2016_p1, RrC991_p3, RrC1095_p3, RrC3328_p4, RrC418_p2, RrC638_p2, RrC42_p8, RrC830_p2, RrC1333_p5, RrC10755_p2, RrC1300_p3, RrC7765_p3, RrC2570_p3,
RrC2255_p5, RrC21301_p2, RrC3195_p2, RrC6439_p2, RrC19842_p1, RrC8758_p1, RrC353_p10, RrC8914_p2, RrC3395_p1, RrC5779_p2, RrC6699_p1, RrC10817_p1, RrC27941_p1, RrC1430_p2, RrC321_p6, RrC546_p1, RrC24376_p1, RrC14827_p1, RrC12390_p1, RrC999_p3, RrC1308_p7, RrC11332_p1, RrC528_p3, RrC1963_p5, RrC9119_p1,
RrC2373_p5, RrC7510_p2, RrC9847_p1, RrC11194_p1, RrC2114_p2, RrC3372_p1, RrC550_p2, RrC1743_p4, RrC7185_p1, RrC6315_p1, RrC48_p16, RrC1051_p5, RrC9892_p1, RrC7500_p1, RrC10627_p1, RrC41661_p1, RrC724_p6, RrC9108_p1, RrC4433_p1, RrC15916_p1, RrC10739_p1, RrC4717_p2, RrC2295_p3, RrC33670_p1, RrC25567_p1,
RrC377_p9, RrC5892_p1, RrC1051_p4, RrC1246_p3, RrC739_p3, RrC1554_p5, RrC2183_p2, RrC1797_p1, RrC4217_p1, RrC345_p2, RrC352_p2, RrC632_p2, RrC13586_p1, RrC852_p6, RrC8093_p1, RrC7288_p1, RrC4663_p4, RrC5120_p2, RrC3952_p3, RrC18965_p1, RrC1581_p2, RrC9350_p1, RrC6805_p1, RrC203_p2, RrC530_p11,
RrC11326_p1, RrC57253_p1, RrC100_p7, RrC4506_p1, RrC3273_p3, RrC864_p4, RrC2088_p1, RrC20821_p2, RrC11221_p1, RrC196_p8, RrC6932_p1, RrC1575_p6, RrC31866_p1, RrC5365_p4, RrC11578_p1, RrC13111_p1, RrC50_p6, RrC740_p4, RrC8527_p2, RrC6189_p1, RrC1087_p3, RrC33142_p1, RrC5703_p2, RrC6259_p2, RrC3802_p1,
RrC825_p4, RrC7261_p4, RrC2721_p4, RrC1678_p3, RrC275_p3, RrC4709_p2, RrC5051_p3, RrC18921_p1, RrC937_p6, RrC1980_p4, RrC7128_p1, RrC5282_p1, RrC352_p6, RrC7954_p1, RrC18155_p1, RrC907_p1, RrC9734_p3, RrC3_p14, RrC1284_p7, RrC630_p7, RrC14285_p1, RrC4924_p3, RrC17083_p1, RrC13500_p2, RrC11510_p1,
RrC4478_p2, RrC17714_p2, RrC11174_p1, RrC492_p2, RrC5511_p2, RrC1344_p5, RrC3541_p1, RrC13472_p2, RrC6240_p2, RrC4638_p2, RrC2972_p4, RrC22908_p1, RrC5753_p1, RrC24440_p1, RrC29161_p1, RrC136_p3, RrC4574_p3, RrC169_p10, RrC9694_p3, RrC1844_p1, RrC1224_p1, RrC5362_p1, RrC11713_p1, RrC47_p1, RrC1897_p5,
RrC17_p5, RrC316_p3, RrC613_p2, RrC17_p9, RrC1652_p3, RrC5117_p3, RrC1010_p6, RrC8286_p2, RrC3454_p4, RrC503_p1, RrC3602_p1, RrC319_p3, RrC11310_p1, RrC3595_p1, RrC7898_p2, RrC28388_p1, RrC1777_p3, RrC7827_p2, RrC2412_p3, RrC99_p7, RrC5421_p2, RrC5060_p4, RrC292_p5, RrC6097_p1, RrC38086_p1,
RrC5419_p1, RrC27671_p2, RrC16_p14, RrC5804_p3, RrC5163_p2, RrC4758_p1, RrC4471_p3, RrC17264_p2, RrC6818_p1, RrC2941_p1, RrC3946_p2, RrC4019_p1, RrC800_p7, RrC7542_p1, RrC3960_p1, RrC937_p8, RrC8697_p1, RrC45076_p1, RrC5201_p1, RrC6982_p2, RrC14790_p1, RrC1788_p4, RrC14287_p2, RrC6339_p2, RrC1760_p2,
RrC77_p11, RrC17325_p2, RrC16292_p2, RrC8801_p1, RrC4084_p3, RrC1472_p1, RrC1167_p1, RrC740_p1, RrC2318_p4, RrC3662_p1, RrC2306_p1, RrC2790_p3, RrC21220_p1, RrC2028_p2, RrC6845_p2, RrC845_p2, RrC1183_p3, RrC2907_p1, RrC198_p7, RrC1033_p4, RrC1364_p2, RrC3492_p3, RrC19474_p1, RrC2365_p2, RrC6586_p3,
RrC2786_p1, RrC160_p2, RrC724_p4, RrC28432_p1, RrC416_p9, RrC51575_p1, RrC33177_p1, RrC2645_p1, RrC18022_p2, RrC5054_p3, RrC33983_p1, RrC5520_p3, RrC5996_p1, RrC2727_p1, RrC2991_p1, RrC4052_p2, RrC8102_p1, RrC1560_p2, RrC6547_p2, RrC5373_p2, RrC9302_p1, RrC10239_p1, RrC1476_p1, RrC42448_p1, RrC482_p2,
RrC25792_p1, RrC31026_p1, RrC1122_p2, RrC6722_p1, RrC10342_p1, RrC4304_p4, RrC6324_p1, RrC8777_p2, RrC6612_p5, RrC1432_p5, RrC5323_p3, RrC6071_p3, RrC693_p5, RrC4766_p3, RrC3475_p5, RrC5613_p2, RrC561_p4, RrC10524_p2, RrC862_p5, RrC365_p2, RrC6682_p2, RrC864_p5, RrC2974_p2, RrC318_p3, RrC10642_p1,
RrC5792_p2, RrC29517_p1, RrC3024_p3, RrC947_p4, RrC13958_p1, RrC1176_p1, RrC487_p1, RrC4102_p4, RrC2332_p1, RrC5611_p1, RrC754_p8, RrC380_p1, RrC22257_p1, RrC119_p5, RrC1319_p3, RrC3407_p2, RrC2293_p3, RrC1395_p3, RrC863_p3, RrC2816_p2, RrC412_p6, RrC17470_p1, RrC2914_p3, RrC3037_p1, RrC2453_p3,
RrC14135_p1, RrC881_p5, RrC5598_p2, RrC2760_p1, RrC918_p7, RrC1796_p5, RrC5109_p1, RrC6039_p2, RrC653_p5, RrC9310_p1, RrC25994_p2, RrC1088_p1, RrC10087_p1, RrC1719_p8, RrC125_p5, RrC10929_p2, RrC847_p5, RrC18685_p1, RrC9752_p2, RrC2249_p3, RrC4414_p3, RrC10264_p2, RrC5943_p1, RrC15064_p1, RrC3023_p2,
RrC7326_p1, RrC6659_p1, RrC6734_p3, RrC11864_p1, RrC158_p6, RrC6849_p2, RrC3575_p1, RrC547_p4, RrC6820_p2, RrC12223_p2, RrC15143_p1, RrC2438_p1, RrC9719_p1, RrC606_p2, RrC719_p10, RrC6142_p4, RrC200_p7, RrC1135_p1, RrC4577_p2, RrC1391_p2, RrC9077_p1, RrC1050_p4, RrC1271_p2, RrC1128_p6, RrC795_p2,
RrC1635_p2, RrC8888_p6, RrC11628_p2, RrC1017_p5, RrC116_p4, RrC8464_p1, RrC3316_p3, RrC286_p8, RrC3001_p1, RrC19520_p2, RrC9797_p2, RrC9368_p2, RrC27675_p1, RrC6361_p3, RrC1252_p2, RrC11684_p1, RrC1959_p3, RrC2282_p4, RrC19621_p2, RrC5063_p2, RrC1189_p1, RrC38088_p1, RrC10305_p1, RrC934_p2, RrC2_p4,
RrC4630_p2, RrC6359_p1, RrC5365_p1, RrC1364_p4, RrC7127_p2, RrC80_p7, RrC118_p4, RrC4966_p1, RrC1849_p4, RrC128_p5, RrC6681_p2, RrC433_p2, RrC132_p1, RrC547_p5, RrC5839_p1, RrC16550_p2, RrC2816_p4, RrC253_p1, RrC3694_p1, RrC2096_p4, RrC99_p3, RrC1182_p2, RrC7536_p2, RrC2561_p1, RrC8545_p1,
RrC5034_p2, RrC40645_p1, RrC8415_p1, RrC7837_p2, RrC1198_p2, RrC904_p4, RrC7873_p1, RrC616_p3, RrC6230_p1, RrC19_p6, RrC13663_p1, RrC8554_p1, RrC1697_p3, RrC1609_p2, RrC502_p5, RrC526_p3, RrC1307_p7, RrC5027_p3, RrC898_p4, RrC1475_p4, RrC34277_p1, RrC22912_p1, RrC291_p4, RrC5920_p1, RrC1534_p4,
RrC1206_p3, RrC9847_p2, RrC6967_p2, RrC29359_p1, RrC23_p14, RrC57671_p1, RrC5156_p1, RrC7428_p2, RrC565_p6, RrC1948_p2, RrC7326_p4, RrC3501_p1, RrC16627_p1, RrC164_p4, RrC4774_p1, RrC5674_p1, RrC6965_p2, RrC3758_p2, RrC21438_p1, RrC10298_p2, RrC8259_p1, RrC434_p6, RrC2413_p1, RrC1985_p5, RrC9041_p1,
RrC1545_p1, RrC40144_p1, RrC4834_p1, RrC4356_p1, RrC5310_p1, RrC8287_p2, RrC6188_p1, RrC11543_p1, RrC85_p5, RrC1397_p1, RrC211_p6, RrC19791_p2, RrC568_p6, RrC14992_p1, RrC4465_p2, RrC1137_p1, RrC5498_p1, RrC202_p1, RrC1956_p6, RrC237_p4, RrC6379_p2, RrC6071_p2, RrC6138_p1, RrC5936_p1, RrC2681_p2,
RrC15939_p2, RrC20502_p1, RrC34824_p1, RrC1911_p5, RrC15545_p1, RrC5768_p1, RrC6598_p1, RrC3900_p3, RrC6979_p1, RrC7782_p2, RrC6443_p1, RrC31159_p1, RrC21334_p1, RrC764_p3, RrC378_p8, RrC8111_p1, RrC6357_p3, RrC1919_p4, RrC50879_p1, RrC10654_p3, RrC3996_p1, RrC530_p8, RrC10611_p1, RrC16490_p1, RrC13913_p2,
RrC89_p8, RrC3747_p4, RrC990_p1, RrC2334_p3, RrC49_p5, RrC12199_p2, RrC1347_p1, RrC9316_p2, RrC19601_p1, RrC21076_p1, RrC8036_p4, RrC4438_p2, RrC2146_p5, RrC1165_p6, RrC32587_p1, RrC5894_p2, RrC1698_p4, RrC1048_p3, RrC1535_p2, RrC1446_p3, RrC5379_p3, RrC686_p8, RrC36986_p1, RrC6884_p1, RrC11118_p1,
RrC1981_p2, RrC2828_p3, RrC23516_p1, RrC426_p6, RrC34245_p1, RrC16977_p1, RrC642_p7, RrC784_p4, RrC574_p3, RrC4096_p1, RrC3519_p1, RrC2024_p4, RrC2729_p2, RrC854_p4, RrC1083_p1, RrC6933_p1, RrC9094_p1, RrC9526_p1, RrC12434_p1, RrC9249_p3, RrC2083_p2, RrC193_p3, RrC2632_p3, RrC18713_p1, RrC4289_p2,
RrC143_p5, RrC23035_p1, RrC908_p6, RrC4761_p1, RrC243_p1, RrC918_p2, RrC13267_p1, RrC315_p8, RrC290_p7, RrC5540_p1, RrC1007_p4, RrC52381_p1, RrC2283_p3, RrC113_p5, RrC43025_p1, RrC1159_p2, RrC7770_p2, RrC4480_p3, RrC33943_p1, RrC5499_p1, RrC155_p3, RrC308_p3, RrC1970_p3, RrC159_p3, RrC2225_p1,
RrC16479_p2, RrC3288_p2, RrC823_p8, RrC4137_p2, RrC24241_p1, RrC365_p3, RrC451_p9, RrC8252_p1, RrC2567_p1, RrC377_p1, RrC187_p6, RrC1168_p1, RrC465_p8, RrC26309_p1, RrC1729_p3, RrC20143_p1, RrC641_p4, RrC4304_p3, RrC384_p6, RrC15107_p1, RrC8188_p2, RrC6195_p3, RrC1771_p3, RrC4279_p2, RrC3134_p3,
RrC7126_p3, RrC938_p6, RrC1688_p6, RrC23680_p1, RrC15145_p1, RrC23567_p1, RrC14744_p1, RrC5645_p2, RrC10874_p1, RrC751_p1, RrC26_p7, RrC2944_p1, RrC6731_p2, RrC2736_p2, RrC35437_p1, RrC1328_p6, RrC87_p9, RrC4676_p4, RrC1911_p3, RrC11205_p2, RrC956_p5, RrC15700_p1, RrC2712_p4, RrC12902_p1, RrC13496_p2,
RrC377_p5, RrC3242_p2, RrC14317_p1, RrC33273_p1, RrC4545_p2, RrC1233_p8, RrC3086_p2, RrC698_p2, RrC799_p7, RrC9587_p1, RrC33962_p1, RrC10811_p2, RrC5264_p1, RrC8895_p2, RrC817_p5, RrC4817_p3, RrC10998_p3, RrC8359_p1, RrC2313_p4, RrC2574_p2, RrC290_p9, RrC7839_p2, RrC9080_p1, RrC18327_p1, RrC35538_p1,
RrC17193_p1, RrC2222_p1, RrC21842_p1, RrC4724_p3, RrC7807_p2, RrC10949_p2, RrC6285_p1, RrC2459_p1, RrC5140_p2, RrC11980_p1, RrC1754_p2, RrC2376_p2, RrC54_p5, RrC2663_p5, RrC10108_p1, RrC26_p6, RrC4063_p2, RrC14150_p1, RrC7837_p1, RrC8334_p1, RrC591_p10, RrC9219_p1, RrC26004_p1, RrC862_p1, RrC8244_p1,
RrC488_p3, RrC792_p1, RrC30610_p1, RrC1544_p6, RrC5421_p3, RrC5931_p2, RrC8333_p1, RrC2909_p5, RrC298_p4, RrC5319_p3, RrC521_p1, RrC4468_p3, RrC2269_p2, RrC16991_p1, RrC781_p5, RrC2874_p1, RrC4574_p4, RrC8943_p2, RrC4846_p1, RrC8258_p1, RrC5485_p1, RrC10046_p1, RrC8475_p2, RrC753_p2, RrC30895_p1,
RrC11_p3, RrC9249_p2, RrC16_p9, RrC3790_p2, RrC38572_p1, RrC15658_p1, RrC6639_p2, RrC10860_p2, RrC120_p7, RrC18312_p2, RrC46293_p1, RrC20582_p2, RrC211_p3, RrC6653_p1, RrC59009_p1, RrC11977_p1, RrC14139_p1, RrC15236_p1, RrC617_p2, RrC7892_p2, RrC455_p7, RrC391_p4, RrC392_p5, RrC4937_p2, RrC2172_p3,
RrC8843_p1, RrC9418_p1, RrC1661_p3, RrC2535_p3, RrC131_p8, RrC10689_p1, RrC309_p5, RrC8120_p1, RrC365_p7, RrC289_p6, RrC523_p4, RrC14297_p2, RrC209_p5, RrC24489_p1, RrC1359_p2, RrC1105_p2, RrC23325_p1, RrC1282_p4, RrC4949_p3, RrC5274_p2, RrC16972_p2, RrC3475_p4, RrC16394_p1, RrC188_p2, RrC912_p4,
RrC295_p9, RrC9902_p2, RrC16458_p1, RrC1312_p4, RrC12690_p2, RrC11800_p1, RrC5881_p1, RrC5021_p1, RrC12654_p1, RrC8129_p2, RrC791_p5, RrC3924_p1, RrC2504_p2, RrC2108_p4, RrC1115_p2, RrC100_p4, RrC3809_p4, RrC238_p4, RrC11528_p1, RrC4279_p3, RrC310_p3, RrC102_p4, RrC86_p1, RrC18757_p1, RrC14341_p1,
RrC1156_p6, RrC10237_p1, RrC9857_p1, RrC12367_p1, RrC13374_p1, RrC11533_p1, RrC10521_p3, RrC5699_p2, RrC1591_p2, RrC3488_p3, RrC257_p6, RrC7714_p2, RrC110_p5, RrC46_p4, RrC4677_p1, RrC1122_p6, RrC734_p1, RrC14814_p1, RrC435_p2, RrC5935_p2, RrC4798_p1, RrC11855_p1, RrC13891_p1, RrC2816_p1, RrC11574_p3,
RrC1984_p3, RrC24904_p1, RrC2104_p4, RrC25931_p1, RrC16623_p2, RrC1298_p1, RrC2964_p2, RrC1664_p2, RrC993_p5, RrC1198_p5, RrC2908_p3, RrC51_p6, RrC5490_p1, RrC727_p1, RrC4426_p1, RrC991_p4, RrC5781_p3, RrC14880_p1, RrC5975_p2, RrC4988_p2, RrC5116_p1, RrC4157_p3, RrC6106_p2, RrC6051_p4, RrC5067_p2,
RrC17936_p1, RrC8657_p2, RrC49_p9, RrC9050_p2, RrC823_p5, RrC1156_p1, RrC4306_p1, RrC1113_p6, RrC4482_p1, RrC7774_p1, RrC7595_p3, RrC15031_p2, RrC30624_p1, RrC24970_p1, RrC5416_p4, RrC4295_p1, RrC4447_p2, RrC1182_p1, RrC17048_p1, RrC719_p7, RrC377_p4, RrC9641_p2, RrC13234_p2, RrC1049_p1, RrC3431_p2,
RrC12266_p1, RrC328_p3, RrC1336_p2, RrC1762_p4, RrC33500_p1, RrC5188_p2, RrC209_p4, RrC2193_p2, RrC264_p3, RrC299_p1, RrC2906_p4, RrC4286_p2, RrC11741_p2, RrC3312_p2, RrC29360_p1, RrC1804_p4, RrC2862_p2, RrC738_p4, RrC581_p1, RrC30097_p1, RrC16246_p1, RrC13582_p1, RrC4395_p1, RrC11732_p1, RrC158_p7,
RrC4024_p2, RrC5465_p1, RrC34925_p1, RrC1563_p4, RrC1250_p1, RrC3908_p2, RrC14976_p1, RrC8165_p3, RrC6300_p1, RrC26108_p1, RrC6843_p2, RrC641_p5, RrC148_p1, RrC2850_p3, RrC4193_p1, RrC3572_p3, RrC14292_p3, RrC2452_p4, RrC25336_p1, RrC4032_p1, RrC21_p10, RrC5958_p1, RrC1233_p6, RrC3058_p1, RrC9_p3,
RrC33_p9, RrC3346_p1, RrC7726_p1, RrC64_p3, RrC724_p8, RrC15001_p1, RrC3361_p1, RrC4835_p3, RrC1742_p6, RrC26857_p1, RrC2479_p2, RrC9894_p2, RrC102_p9, RrC9466_p2, RrC2058_p1, RrC4024_p1, RrC68_p11, RrC33973_p1, RrC1717_p4, RrC623_p5, RrC1883_p3, RrC798_p6, RrC150_p4, RrC7795_p1, RrC3279_p3,
RrC4177_p2, RrC1362_p4, RrC20718_p2, RrC3550_p1, RrC1511_p2, RrC1308_p4, RrC2612_p5, RrC9511_p2, RrC25594_p1, RrC2296_p1, RrC69_p3, RrC18862_p1, RrC6301_p2, RrC9773_p1, RrC63_p1, RrC716_p2, RrC16785_p1, RrC5320_p1, RrC89_p10, RrC870_p1, RrC475_p2, RrC6925_p1, RrC6015_p2, RrC6045_p2, RrC12907_p1,
RrC4018_p1, RrC570_p6, RrC1691_p3, RrC5567_p2, RrC791_p4, RrC964_p5, RrC852_p5, RrC6646_p1, RrC8053_p1, RrC6220_p1, RrC3919_p2, RrC7261_p3, RrC1361_p2, RrC215_p1, RrC4735_p1, RrC1418_p1, RrC1532_p5, RrC32694_p1, RrC933_p8, RrC5742_p2, RrC193_p2, RrC4574_p1, RrC1450_p6, RrC2604_p3, RrC322_p4,
RrC339_p9, RrC58852_p1, RrC708_p2, RrC6597_p1, RrC22607_p1, RrC13606_p1, RrC8465_p3, RrC463_p3, RrC8009_p2, RrC887_p4, RrC3094_p1, RrC11889_p1, RrC22050_p1, RrC27441_p1, RrC11649_p1, RrC2562_p2, RrC1933_p3, RrC8734_p1, RrC2272_p1, RrC10079_p5, RrC10233_p1, RrC3601_p1, RrC13969_p2, RrC8193_p2, RrC17444_p1,
RrC20029_p2, RrC5178_p1, RrC11916_p1, RrC6667_p3, RrC46182_p1, RrC836_p7, RrC14342_p1, RrC2770_p2, RrC1930_p5, RrC4882_p1, RrC869_p1, RrC4470_p6, RrC27369_p1, RrC458_p4, RrC2729_p3, RrC1606_p3, RrC6036_p1, RrC41836_p1, RrC385_p5, RrC2580_p5, RrC8044_p1, RrC3978_p1, RrC1664_p3, RrC5553_p1, RrC1857_p5,
RrC12114_p1, RrC2899_p3, RrC804_p6, RrC3666_p4, RrC1342_p6, RrC9431_p1, RrC21256_p2, RrC7662_p1, RrC6123_p1, RrC541_p7, RrC22442_p1, RrC10265_p1, RrC62_p9, RrC12176_p1, RrC7645_p2, RrC660_p7, RrC2879_p4, RrC2205_p5, RrC685_p2, RrC14077_p1, RrC13650_p1, RrC9552_p2, RrC912_p3, RrC15497_p1, RrC13338_p2,
RrC997_p5, RrC4663_p5, RrC616_p1, RrC365_p6, RrC793_p3, RrC2075_p3, RrC169_p11, RrC3270_p2, RrC214_p6, RrC751_p6, RrC2914_p4, RrC349_p4, RrC4070_p3, RrC3231_p2, RrC1758_p8, RrC38805_p1, RrC11221_p3, RrC17244_p1, RrC9556_p1, RrC11714_p3, RrC1082_p1, RrC2471_p6, RrC19651_p1, RrC23107_p1, RrC2117_p3,
RrC1516_p6, RrC4673_p1, RrC307_p9, RrC1940_p3, RrC382_p4, RrC1005_p2, RrC21317_p1, RrC10405_p1, RrC5901_p2, RrC24458_p1, RrC63320_p1, RrC13190_p1, RrC39541_p1, RrC3048_p2, RrC23_p11, RrC4146_p1, RrC530_p10, RrC9056_p1, RrC47488_p1, RrC296_p4, RrC15589_p1, RrC2695_p2, RrC706_p6, RrC2581_p1, RrC2944_p4,
RrC10181_p1, RrC9866_p1, RrC4433_p3, RrC4760_p2, RrC4000_p1, RrC7153_p3, RrC3979_p2, RrC12116_p2, RrC10895_p1, RrC23650_p1, RrC16491_p1, RrC5590_p3, RrC29020_p1, RrC3255_p1, RrC164_p5, RrC1217_p6, RrC10316_p1, RrC1585_p2, RrC26324_p1, RrC605_p4, RrC171_p6, RrC21927_p1, RrC1731_p4, RrC7096_p1, RrC55_p11,
RrC8596_p2, RrC6419_p2, RrC4004_p1, RrC11608_p2, RrC812_p5, RrC3222_p3, RrC4664_p1, RrC486_p2, RrC781_p7, RrC10685_p1, RrC5456_p3, RrC11134_p1, RrC6078_p2, RrC29074_p1, RrC65_p8, RrC51548_p1, RrC965_p5, RrC5739_p1, RrC68_p1, RrC3718_p3, RrC999_p4, RrC45385_p1, RrC3508_p2, RrC11708_p2, RrC419_p5,
RrC23848_p1, RrC266_p3, RrC4325_p2, RrC5916_p2, RrC183_p8, RrC4958_p1, RrC859_p3, RrC543_p5, RrC695_p1, RrC19562_p1, RrC1660_p5, RrC730_p4, RrC8641_p1, RrC20528_p1, RrC14215_p2, RrC414_p9, RrC411_p3, RrC2875_p2, RrC9715_p2, RrC310_p5, RrC6586_p1, RrC7913_p1, RrC1211_p2, RrC15176_p1, RrC5168_p3,
RrC31130_p1, RrC8634_p1, RrC26860_p1, RrC568_p3, RrC5408_p1, RrC8075_p2, RrC4030_p4, RrC610_p2, RrC6303_p1, RrC2167_p1, RrC3245_p2, RrC18296_p1, RrC7919_p1, RrC2055_p2, RrC14923_p1, RrC11345_p1, RrC2779_p2, RrC244_p4, RrC4755_p1, RrC3512_p2, RrC5528_p2, RrC3393_p2, RrC12135_p3, RrC16356_p1, RrC12109_p1

Regulon: RrC7012_p2 targets
